Organism: Digitaria exilis
Source: MapMan bin assignment (PLAZA 5.0)

Genes assigned to this bin (2):
- Dexi5B01G0033540
- Dexi5A01G0033380

MapMan bin: Nucleotide metabolism > purines > catabolism > urate oxidase (UOX)
Identifier: 6.1.5.5
Parent bin: Nucleotide metabolism > purines > catabolism
